AMP biosynthesis via salvage pathway in Flavobacterium restrictum

Class: Purine metabolism. Proteins placed by automatic annotation (unreviewed entries).

Sub-pathway: AMP from ADP
Step 1 of 1: adenylate kinase (EC 2.7.4.3). Genes: adk (FNW21_07530, A0A553E4Z7)
  AMP + ATP = 2 ADP [RHEA:12973]

Sub-pathway: AMP from adenine
Step 1 of 1: adenine phosphoribosyltransferase (EC 2.4.2.7). Genes: apt (FNW21_12515, A0A553DXU5)
  AMP + diphosphate = 5-phospho-alpha-D-ribose 1-diphosphate + adenine [RHEA:16609]
